Valine biosynthesis

Organism: Quercus suber
Source: Plant Reactome R-QSU-1119600; GO: L-valine biosynthetic process (GO:0009099)

Inferred computationally, by protein orthology, from the curated rice pathway; names of forms and residue numbers follow that pathway's proteins.

Parent pathway: Amino acid biosynthesis

Steps in order:

Step 1. acetolactate synthase
Reaction: 2 PYR -> 2-acetolactate + CO2
Takes place in: cytosol
Catalyst: acetolactate synthase, acetolactate synthase activity (EC 2.2.1.6)
Where:
  PYR = pyruvate
  2-acetolactate = (2S)-2-hydroxy-2-methyl-3-oxobutanoic acid
  acetolactate synthase = any of Homologues of ACT domain containing protein (LOC_OS11G14950.1), Homologues of ACT domain containing protein (LOC_OS02G39570.1), gene-CFP56_59953, gene-CFP56_06598
  Homologues of ACT domain containing protein (LOC_OS11G14950.1) = any of gene-CFP56_45566, gene-CFP56_05280
  Homologues of ACT domain containing protein (LOC_OS02G39570.1) = any of gene-CFP56_45566, gene-CFP56_36614
Leads to: step 2

Step 2. ketol-acid reductoisomerase
Reaction: 2-acetolactate + NADPH + H+ -> 2,3-dihydroxy-isovalerate + NADP+
Takes place in: cytosol
Catalyst: gene-CFP56_08481, ketol-acid reductoisomerase activity (EC 1.1.1.86)
Where:
  2,3-dihydroxy-isovalerate = (R)-2,3-dihydroxy-3-methylbutanoic acid
Leads to: step 3

Step 3. dihydroxy-acid dehydratase
Reaction: 2,3-dihydroxy-isovalerate -> H2O + KIV
Takes place in: cytosol
Catalyst: Homologues of dihydroxy-acid dehydratase (LOC_OS08G44530.1), dihydroxy-acid dehydratase activity (EC 4.2.1.9)
Where:
  KIV = 3-methyl-2-oxobutanoate
  Homologues of dihydroxy-acid dehydratase (LOC_OS08G44530.1) = any of gene-CFP56_55716, gene-CFP56_28005
Leads to: step 4
Leads on, in another pathway, to: 2-isopropylmalate synthase (in Leucine biosynthesis); Branched-chain amino acid aminotransferase (in Pantothenate biosynthesis I)

Step 4. branched-chain amino acid aminotransferase - reverse
Reaction: L-Glu + KIV -> L-Val + 2OG
Takes place in: cytosol
Where:
  L-Glu = L-glutamate(1-)
  L-Val = L-valine zwitterion
  2OG = 2-oxoglutarate(2-)

Members (8): gene-CFP56_05280, gene-CFP56_06598, gene-CFP56_08481, gene-CFP56_28005, gene-CFP56_36614, gene-CFP56_45566, gene-CFP56_55716, gene-CFP56_59953